A KEGG organism pathway
Organism: Acinetobacter piscicola (Prokaryotes > Bacteria > other Gammaproteobacteria > Acinetobacter)
Projected from a reference pathway through KEGG orthologs, so not all of it need apply to this organism.
Only part of this genome's gene assignments is listed here.

[Reactions]
* (R)-2-Methylmalate <=> 2-Methylmaleate. (R)-2-Methylmalate <=> 2-Methylmaleate + H2O (R03896, EC 4.2.1.35). Catalysed by 3-isopropylmalate/(R)-2-methylmalate dehydratase small subunit: leuD (ACDW34_15585).
* 2-Methylmaleate <=> D-erythro-3-Methylmalate. 2-Methylmaleate + H2O <=> D-erythro-3-Methylmalate (R03898, EC 4.2.1.35). Catalysed by 3-isopropylmalate/(R)-2-methylmalate dehydratase small subunit: leuD.
* D-erythro-3-Methylmalate <=> 2-Oxobutanoate. 2-Oxobutanoate + CO2 + NADH + H+ <=> D-erythro-3-Methylmalate + NAD+ (R00994, EC 1.1.1.85). Catalysed by 3-isopropylmalate dehydrogenase: leuB (ACDW34_15575).
* Pyruvate => (S)-2-Acetolactate. (S)-2-Acetolactate + CO2 <=> 2 Pyruvate (R00226, EC 2.2.1.6). Catalysed by acetolactate synthase I/III small subunit: ilvN (ACDW34_03125).
* Itaconate <=> Itaconyl-CoA. ATP + Itaconate + CoA <=> ADP + Orthophosphate + Itaconyl-CoA (R02404, EC 6.2.1.5). Catalysed by succinyl-CoA synthetase alpha subunit: sucD (ACDW34_13555); succinyl-CoA synthetase beta subunit: sucC (ACDW34_13560).

Name of this pathway: C5-Branched dibasic acid metabolism - Acinetobacter piscicola
KEGG pathway apis00660
Class: Metabolism > Carbohydrate metabolism
